# Solute transport > carrier-mediated transport > MFS superfamily > N-acetylglucosamine transporter (NGT)

Organism: Cenchrus purpureus
Source: MapMan bin assignment (PLAZA 5.0)

Genes assigned to this bin (6):
- GWHGAORA002701
- GWHGAORA029765
- GWHGAORA029908
- GWHGAORA037743
- GWHGAORA053445
- GWHGAORA064583

Identifier: 24.2.2.11
Parent bin: Solute transport > carrier-mediated transport > MFS superfamily
